Organism: Setaria italica
Source: SetariaCyc table of 20230103 (computationally predicted pathway/genome database)

Reactions in order:
1. L-cysteine + hydrogen cyanide => hydrogen sulfide + 3-cyano-L-alanine + H+ (EC 4.4.1.9)
   enzyme: β-cyanoalanine synthase, encoded by Seita.7G020900
2. H+ + 2 H2O + 3-cyano-L-alanine => ammonium + L-aspartate (EC 3.5.5.4)
   enzyme: β-cyano-L-alanine nitrilase, encoded by Seita.1G245800, Seita.1G245900
3. H+ + H2O + 3-cyano-L-alanine <=> L-asparagine (EC 4.2.1.65)
   enzyme: β-cyano-L-alanine hydratase, encoded by Seita.1G245900, Seita.1G245800
   follows step 1

Genes (3): Seita.7G020900, Seita.1G245800, Seita.1G245900

This is the pathway cyanide detoxification I

Identifier: ASPSYNII-PWY
Synonyms: asparagine biosynthesis II; β-cyanoalanine biosynthesis; cyanide detoxification
Pathway class: Degradation/Utilization/Assimilation - Other; L-asparagine Biosynthesis; Cyanide Detoxification
Linked pathways: hydrogen cyanide -> cyanide degradation
Evidence in the reference record: computational, curator inference
References: PMID 16786295, 11060302, 10889265

Summary (from the reference record of this pathway):
Since the early 1960s, studies have shown that C-14 labelled hydrocyanic acid can be incorporated to asparagine in the seedlings of an array of plants, including sorghum, barley, pea, flax, and soybean [PMID 4798760]. Enzymes that catalyze the two sequential reactions, β-cyanoalanine synthase and β-cyanoalanine hydrolase have been isolated and their enzyme activities have been confirmed in Arabidopsis and other higher plants[PMID 4627358, 11060302, 1055433, 10845460, 10889265]. However the significance of this pathway in asparagine biosynthesis is still not clear. It is argued that it may only serve a role in cyanide detoxification[PMID 4627358, 11060302]. Cyanide is toxic to all living cells. It is a by-product of ethylene biosynthesis in plants (see ethylene biosynthesis I (plants)) and is detoxified to β-cyanoalanine, a non-protein amino acid. β-cyanoalanine is wide-spread in higher plants and is neurotoxic to many animals. It can serve as a plant defense molecule against predators. In many plants, β-cyanoalanine can be further metabolized to asparagine and aspartate[PMID 11060302]. In addition to be a byproduct of ethylene biosynthesis, cyanide is also released from cyanogenic plants, as a defense mechanism (see linamarin degradation).
